Organism: Canis lupus familiaris
Source: Rat Genome Database Pathway Ontology annotations
Evidence codes: ISO sequence orthology

Genes annotated directly: ISO from SMPDB (19):
ABCB1, ABCC1, ABCC2, ABCG2, BCHE, CES1, CES2, CYP3A4, DNAJB11, ERP29, HSP90B1, HSPA5, HYOU1, PDIA2, PDIA4, PDIA6, PPIB, SDF2L1, TOP1

Pathway: irinotecan pharmacodynamics pathway
The pathway of irinotecan-target interactions and of the biochemical or physiological responses to drug. Irinotecan is a DNA topoisomerase I inhibitor used in the treatment of several types of cancer. Genetic variations can cause differences in the response of the organism to the drug.
Identifier: PW:0001226
Parent terms: is a irinotecan drug pathway
